# Tp57577_TGAC_v2_gene15864 targets

Organism: Trifolium pratense
Source: PlantRegMap
Method: promoter motif matches that lie in conserved elements or pass the FunTFBS conservation filter

Targets with a functional binding site (FunTFBS) (35):
Tp57577_TGAC_v2_gene12637, Tp57577_TGAC_v2_gene16677, Tp57577_TGAC_v2_gene25392, Tp57577_TGAC_v2_gene12140, Tp57577_TGAC_v2_gene23671, Tp57577_TGAC_v2_gene39232, Tp57577_TGAC_v2_gene23427, Tp57577_TGAC_v2_gene15488, Tp57577_TGAC_v2_gene9950, Tp57577_TGAC_v2_gene15900, Tp57577_TGAC_v2_gene37772, Tp57577_TGAC_v2_gene30141, Tp57577_TGAC_v2_gene36724, Tp57577_TGAC_v2_gene6324, Tp57577_TGAC_v2_gene16166, Tp57577_TGAC_v2_gene39688, Tp57577_TGAC_v2_gene18566, Tp57577_TGAC_v2_gene6648, Tp57577_TGAC_v2_gene23137, Tp57577_TGAC_v2_gene13952, Tp57577_TGAC_v2_gene16767, Tp57577_TGAC_v2_gene15839, Tp57577_TGAC_v2_gene3285, Tp57577_TGAC_v2_gene16456, Tp57577_TGAC_v2_gene1878,
Tp57577_TGAC_v2_gene24133, Tp57577_TGAC_v2_gene37125, Tp57577_TGAC_v2_gene5947, Tp57577_TGAC_v2_gene9679, Tp57577_TGAC_v2_gene1666, Tp57577_TGAC_v2_gene26637, Tp57577_TGAC_v2_gene25394, Tp57577_TGAC_v2_gene11282, Tp57577_TGAC_v2_gene26256, Tp57577_TGAC_v2_gene11160

Targets with a motif in a conserved element (147):
Tp57577_TGAC_v2_gene12230, Tp57577_TGAC_v2_gene18061, Tp57577_TGAC_v2_gene24460, Tp57577_TGAC_v2_gene9595, Tp57577_TGAC_v2_gene11363, Tp57577_TGAC_v2_gene15174, Tp57577_TGAC_v2_gene21642, Tp57577_TGAC_v2_gene3261, Tp57577_TGAC_v2_gene37510, Tp57577_TGAC_v2_gene22896, Tp57577_TGAC_v2_gene4143, Tp57577_TGAC_v2_gene12446, Tp57577_TGAC_v2_gene15054, Tp57577_TGAC_v2_gene15143, Tp57577_TGAC_v2_gene37755, Tp57577_TGAC_v2_gene6430, Tp57577_TGAC_v2_gene23160, Tp57577_TGAC_v2_gene37542, Tp57577_TGAC_v2_gene38418, Tp57577_TGAC_v2_gene4470, Tp57577_TGAC_v2_gene35287, Tp57577_TGAC_v2_gene34336, Tp57577_TGAC_v2_gene3343, Tp57577_TGAC_v2_gene32284, Tp57577_TGAC_v2_gene2937,
Tp57577_TGAC_v2_gene31783, Tp57577_TGAC_v2_gene4042, Tp57577_TGAC_v2_gene9699, Tp57577_TGAC_v2_gene13404, Tp57577_TGAC_v2_gene10344, Tp57577_TGAC_v2_gene10575, Tp57577_TGAC_v2_gene15369, Tp57577_TGAC_v2_gene12502, Tp57577_TGAC_v2_gene23691, Tp57577_TGAC_v2_gene4071, Tp57577_TGAC_v2_gene28290, Tp57577_TGAC_v2_gene13626, Tp57577_TGAC_v2_gene28202, Tp57577_TGAC_v2_gene34359, Tp57577_TGAC_v2_gene7753, Tp57577_TGAC_v2_gene27506, Tp57577_TGAC_v2_gene2542, Tp57577_TGAC_v2_gene15102, Tp57577_TGAC_v2_gene10446, Tp57577_TGAC_v2_gene23463, Tp57577_TGAC_v2_gene5347, Tp57577_TGAC_v2_gene15845, Tp57577_TGAC_v2_gene28979, Tp57577_TGAC_v2_gene28591, Tp57577_TGAC_v2_gene3720,
Tp57577_TGAC_v2_gene3544, Tp57577_TGAC_v2_gene1652, Tp57577_TGAC_v2_gene24711, Tp57577_TGAC_v2_gene36957, Tp57577_TGAC_v2_gene32202, Tp57577_TGAC_v2_gene36793, Tp57577_TGAC_v2_gene8990, Tp57577_TGAC_v2_gene15539, Tp57577_TGAC_v2_gene15989, Tp57577_TGAC_v2_gene27887, Tp57577_TGAC_v2_gene10516, Tp57577_TGAC_v2_gene16928, Tp57577_TGAC_v2_gene38756, Tp57577_TGAC_v2_gene38400, Tp57577_TGAC_v2_gene14001, Tp57577_TGAC_v2_gene3358, Tp57577_TGAC_v2_gene11599, Tp57577_TGAC_v2_gene11684, Tp57577_TGAC_v2_gene38381, Tp57577_TGAC_v2_gene20292, Tp57577_TGAC_v2_gene6231, Tp57577_TGAC_v2_gene32184, Tp57577_TGAC_v2_gene9893, Tp57577_TGAC_v2_gene33694, Tp57577_TGAC_v2_gene10652,
Tp57577_TGAC_v2_gene31235, Tp57577_TGAC_v2_gene33051, Tp57577_TGAC_v2_gene5435, Tp57577_TGAC_v2_gene31545, Tp57577_TGAC_v2_gene8581, Tp57577_TGAC_v2_gene24137, Tp57577_TGAC_v2_gene31283, Tp57577_TGAC_v2_gene14195, Tp57577_TGAC_v2_gene36517, Tp57577_TGAC_v2_gene14013, Tp57577_TGAC_v2_gene13101, Tp57577_TGAC_v2_gene21301, Tp57577_TGAC_v2_gene32090, Tp57577_TGAC_v2_gene5029, Tp57577_TGAC_v2_gene3370, Tp57577_TGAC_v2_gene38458, Tp57577_TGAC_v2_gene8276, Tp57577_TGAC_v2_gene1369, Tp57577_TGAC_v2_gene37161, Tp57577_TGAC_v2_gene3125, Tp57577_TGAC_v2_gene6229, Tp57577_TGAC_v2_gene3807, Tp57577_TGAC_v2_gene38810, Tp57577_TGAC_v2_gene39179, Tp57577_TGAC_v2_gene9455,
Tp57577_TGAC_v2_gene26894, Tp57577_TGAC_v2_gene8995, Tp57577_TGAC_v2_gene9809, Tp57577_TGAC_v2_gene5962, Tp57577_TGAC_v2_gene3256, Tp57577_TGAC_v2_gene23680, Tp57577_TGAC_v2_gene19553, Tp57577_TGAC_v2_gene7957, Tp57577_TGAC_v2_gene2200, Tp57577_TGAC_v2_gene15829, Tp57577_TGAC_v2_gene28284, Tp57577_TGAC_v2_gene2931, Tp57577_TGAC_v2_gene19361, Tp57577_TGAC_v2_gene40234, Tp57577_TGAC_v2_gene21416, Tp57577_TGAC_v2_gene26069, Tp57577_TGAC_v2_gene14370, Tp57577_TGAC_v2_gene23197, Tp57577_TGAC_v2_gene21759, Tp57577_TGAC_v2_gene19768, Tp57577_TGAC_v2_gene16309, Tp57577_TGAC_v2_gene5104, Tp57577_TGAC_v2_gene8103, Tp57577_TGAC_v2_gene9229, Tp57577_TGAC_v2_gene7813,
Tp57577_TGAC_v2_gene17937, Tp57577_TGAC_v2_gene33255, Tp57577_TGAC_v2_gene6662, Tp57577_TGAC_v2_gene11941, Tp57577_TGAC_v2_gene22806, Tp57577_TGAC_v2_gene4749, Tp57577_TGAC_v2_gene28766, Tp57577_TGAC_v2_gene14271, Tp57577_TGAC_v2_gene23806, Tp57577_TGAC_v2_gene22665, Tp57577_TGAC_v2_gene39238, Tp57577_TGAC_v2_gene18283, Tp57577_TGAC_v2_gene1355, Tp57577_TGAC_v2_gene38241, Tp57577_TGAC_v2_gene22516, Tp57577_TGAC_v2_gene27945, Tp57577_TGAC_v2_gene2722, Tp57577_TGAC_v2_gene28851, Tp57577_TGAC_v2_gene22440, Tp57577_TGAC_v2_gene27680, Tp57577_TGAC_v2_gene2713, Tp57577_TGAC_v2_gene32705
